phytol salvage pathway

Organism: Miscanthus sinensis
Source: MsinensisCyc enzyme list, placed on PMN pathways by enzyme name (computationally predicted pathway/genome database)

Identifier: PWY-5107
Synonyms: phytyl-PP biosynthesis (from phytol); phytyl-diphosphate biosynthesis (from phytol)
Pathway class: Diterpenoid Biosynthesis
Linked pathways: phytyl diphosphate -> vitamin E biosynthesis (tocopherols) -> phylloquinol biosynthesis; phytol -> chlorophyll a degradation I
Evidence in the reference record: experimental
References: PMID 16306049, 16361393

Summary (from the reference record of this pathway):
General Information: During senescence chlorophyll is degraded by chlorophyllase. This results in the release of large amounts of chlorophyllide and phytol. Although the degradation pathway of chlorophyllide (see chlorophyll a degradation I) has been the subject of a number of studies, the fate of phytol is not so clear. It has been shown that chlorophyll degradation is linked to vitamin E biosynthesis (tocopherols) during senescence, prompting the hypothesis that phytol released from chlorophyll might be channeled into tocopherol synthesis via a salvage pathway. This view was further supported by the phenotype of the Arabidopsis phytol kinase mutant vte5-1. Blocking the first step of phytol salvage, the mutant seed tocopherol levels were reduced to 20% of the wild type[PMID 16361393]. Feeding experiments of Arabidopsis seedlings with radioactive phytol have indeed shown that, besides chlorophyll, free phytol is incorporated into tocopherol and a variety of undefined lipid esters [PMID 16306049]. Moreover, although it is unlikely that large amounts of phytol released from chlorophyll degradation be incorporated into phylloquinone, this compound was nevertheless identified as a product of phytol recycling along with the other lipid esters [PMID 16306049]. Enzymatic steps: Although both enzyme activities required for this pathway (phytol kinase and phytyl-P kinase activities) have been detected in plants, only the enzymes catalyzing the phytol kinase reaction has been isolated: a mutant involved in tocopherol biosynthesis in Arabidopsis (vte5-1) has been shown to be affected in phytyl-P formation. The gene affected by the mutation was subsequently shown to encode a protein with phytol kinase activity when heterologously expressed in E. coli[PMID 16361393].

Reactions in order:
1. phytol + CTP => H+ + phytyl monophosphate + CDP (EC 2.7.1.182; RXN-7683)
   enzyme: phytol kinase, encoded by Misin11G254500, Misin12G269300
2. phytyl monophosphate + a nucleoside triphosphate => phytyl diphosphate + a nucleoside diphosphate (EC 2.7.4; RXN-7763)
   no enzyme is linked to this step in the database

Genes (2): Misin11G254500, Misin12G269300
